# ABC transporters - Tsukamurella tyrosinosolvens
KEGG pathway tsm02010
Organism: Tsukamurella tyrosinosolvens (Prokaryotes > Bacteria > Actinomycetota > Tsukamurella)
Projected from a reference pathway through KEGG orthologs, so not all of it need apply to this organism.
Class: Environmental Information Processing > Membrane transport

Interactions and regulation (reference wiring, genes placed by orthology)
Key: -> activation, -| inhibition, => induced expression, =| repressed expression, --- binding, -+- dissociation, ..> indirect effect, -/- lost interaction, ... state change.
Sulfate/Thiosulfate is linked to the complex of ASU32_15500 [cysA] + ASU32_15505 [cysW] + ASU32_15510 [cysU] (relation type not given)
Orthophosphate is linked to the complex of ASU32_20190 [pstB] + ASU32_20195 [pstA] + ASU32_20200 [pstC] + ASU32_20205 [pstS] (relation type not given)
Lipopolysaccharide is linked to the complex of ASU32_23270 [wzt] + ASU32_23265 [wzm] (relation type not given)
Taurine is linked to the complex of ASU32_05845 [tauB] + ASU32_05835 [tauC] + ASU32_05840 [tauA] (relation type not given)
Alkanesulfonate is linked to the complex of ASU32_13830 [ssuB]/ASU32_16990 [ssuB] + ASU32_13825 [ssuC]/ASU32_16985 [ssuC] + ASU32_13820 [ssuA]/ASU32_16980 [ssuA] (relation type not given)
Thiamine is linked to the complex of ASU32_06405 [thiQ] + ASU32_06400 [thiP] + ASU32_06395 [thiB] (relation type not given)
Fe3+ is linked to the complex of ASU32_14045 [afuC] + ASU32_14050 [afuB] + ASU32_14055 [afuA] (relation type not given)
Molybdate is linked to the complex of ASU32_12505 [modB] + ASU32_12500 [modA] (relation type not given)
L-Cystine is linked to the complex of glnQ + ASU32_04165 [tcyA] (relation type not given)
L-Glutamate is linked to the complex of ASU32_09695 [gluA] + ASU32_09680 [gluD] + ASU32_09685 [gluC] + ASU32_09675 [gluB]/ASU32_09690 [gluB] (relation type not given)
2-Aminoethylphosphonate is linked to the complex of ASU32_11390 [phnV] + ASU32_11400 [phnT] + ASU32_11405 [phnS] + ASU32_11395 [phnU] (relation type not given)
Maltose/Maltodextrin is linked to ASU32_06775 [msmX]/ASU32_13360 [msmX] (relation type not given)
Betaine/Choline/L-Proline is linked to the complex of ASU32_23520 [opuA] + ASU32_23515 [opuBD]/ASU32_23525 [opuBD] + ASU32_06810 [opuC]/ASU32_23510 [opuC] (relation type not given)
Galactose oligosaccharide/Cyclomaltodextrin/Maltodextrin is linked to ASU32_06775 [msmX]/ASU32_13360 [msmX] (relation type not given)
L-Valine/L-Leucine/L-Isoleucine is linked to the complex of ASU32_13535 [livF] + ASU32_13545 [livM] + ASU32_13550 [livH] + ASU32_13555 [livK] (relation type not given)
Melibiose/Raffinose/Isomaltotriose is linked to ASU32_06775 [msmX]/ASU32_13360 [msmX] (relation type not given)
Mannitol/D-Sorbitol is linked to the complex of ASU32_06775 [msmX]/ASU32_13360 [msmX] + ASU32_13355 [smoG] + ASU32_13350 [smoF] + ASU32_13345 [smoE] (relation type not given)
D-Methionine is linked to the complex of ASU32_03495 [metN]/ASU32_08945 [metN] + ASU32_03500 [metI]/ASU32_08950 [metI] + ASU32_03505 [metQ]/ASU32_08940 [metQ]/ASU32_12380 [metQ] (relation type not given)
Urea is linked to ASU32_15900 [urtA] (relation type not given)
Sucrose/Maltose/alpha,alpha-Trehalose is linked to ASU32_06775 [msmX]/ASU32_13360 [msmX] (relation type not given)
Oligopeptide is linked to the complex of ASU32_22165 [oppF] + ASU32_22170 [oppC] + ASU32_22175 [oppB] + ASU32_22180 [oppA] (relation type not given)
alpha,alpha-Trehalose/Maltose is linked to the complex of ASU32_06770 [thuG] + ASU32_06765 [thuF] + ASU32_06760 [thuE] (relation type not given)
Cellobiose is linked to ASU32_06775 [msmX]/ASU32_13360 [msmX] (relation type not given)
alpha-1,5-L-Arabinobiose/alpha-1,5-L-Arabinotriose/alpha-1,5-L-Arabinotetraose is linked to ASU32_06775 [msmX]/ASU32_13360 [msmX] (relation type not given)
Chitobiose is linked to ASU32_06775 [msmX]/ASU32_13360 [msmX] (relation type not given)
Phospholipid is linked to the complex of ASU32_03875 [mlaF] + ASU32_07030 [mlaE] group (ASU32_07030 [mlaE], ASU32_07035 [mlaE], ASU32_16880 [mlaE], ASU32_16885 [mlaE], ASU32_21560 [mlaE], ASU32_21565 [mlaE], ASU32_23640 [mlaE], ASU32_23645 [mlaE]) + ASU32_07000 [mlaD] group (ASU32_07000 [mlaD], ASU32_07005 [mlaD], ASU32_07010 [mlaD], ASU32_07015 [mlaD], ASU32_07020 [mlaD], ASU32_07025 [mlaD], ASU32_12790 [mlaD], ASU32_16890 [mlaD], ASU32_16895 [mlaD], ASU32_16900 [mlaD], ASU32_16905 [mlaD], ASU32_16910 [mlaD], ASU32_16915 [mlaD], ASU32_21570 [mlaD], ASU32_21575 [mlaD], ASU32_21580 [mlaD], ASU32_21585 [mlaD], ASU32_21590 [mlaD], ASU32_21595 [mlaD], ASU32_23650 [mlaD], ASU32_23655 [mlaD], ASU32_23660 [mlaD], ASU32_23665 [mlaD], ASU32_23670 [mlaD], ASU32_23675 [mlaD]) (relation type not given)
Coelichelin/Fe-enterobactin is linked to the complex of ASU32_21090 [fepB] group (ASU32_21090 [fepB], ASU32_01255 [fagD], ASU32_09340 [fagD], ASU32_09370 [fagD], ASU32_21065 [fagD], ASU32_21430 [fagD], ASU32_22000 [fagD], ASU32_23400 [fagD], ASU32_23925 [fagD]) + ASU32_21425 [fepD] + ASU32_21415 [fepC] + ASU32_21420 [fepG] (relation type not given)
D-Glucose/D-Mannose is linked to ASU32_06775 [msmX]/ASU32_13360 [msmX] (relation type not given)
AI-2/D-Ribose/D-Xylose is linked to the complex of ASU32_06025 [rbsA] + ASU32_06030 [rbsC] + ASU32_06035 [rbsB] (relation type not given)
Biotin is linked to the complex of ASU32_23410 [bioN] + ASU32_23415 [bioM] + ASU32_23420 [bioY] (relation type not given)
D-Fructose is linked to the complex of ASU32_20275 [frcA] + ASU32_20280 [frcC] + ASU32_20285 [frcB] (relation type not given)
Biotin is linked to the complex of ASU32_08425 [ecfT] + ASU32_23420 [bioY] (relation type not given)
sn-Glycerol 3-phosphate is linked to the complex of ASU32_20125 [ugpC] + ASU32_20135 [ugpE] + ASU32_20140 [ugpA] + ASU32_20130 [ugpB] (relation type not given)

Genes
ASU32_15515: sulfate ABC transporter substrate-binding protein [K23163]
ASU32_15510: sulfate ABC transporter permease subunit CysT [K02046]
ASU32_15505: sulfate ABC transporter permease subunit CysW [K02047]
ASU32_15500: sulfate ABC transporter ATP-binding protein [K02045; EC 7.3.2.3]
ASU32_05840: glycine/betaine ABC transporter substrate-binding protein [K15551]
ASU32_05835: taurine ABC transporter permease [K15552]
ASU32_05845: taurine ABC transporter ATP-binding protein [K10831; EC 7.6.2.7]
ASU32_13820: ABC transporter substrate-binding protein [K15553]
ASU32_16980: hypothetical protein [K15553]
ASU32_13825: ABC transporter permease [K15554]
ASU32_16985: ABC transporter permease [K15554]
ASU32_13830: nitrate ABC transporter ATP-binding protein [K15555; EC 7.6.2.14]
ASU32_16990: sulfonate ABC transporter ATP-binding protein [K15555; EC 7.6.2.14]
ASU32_12500: molybdate ABC transporter substrate-binding protein [K02020]
ASU32_12505: molybdenum ABC transporter permease subunit [K02018]
ASU32_14055: iron ABC transporter substrate-binding protein [K02012]
ASU32_14050: iron ABC transporter permease [K02011]
ASU32_14045: ABC transporter ATP-binding protein [K02010; EC 7.2.2.7]
ASU32_06395: thiamine ABC transporter substrate-binding protein [K02064]
ASU32_06400: iron ABC transporter permease [K02063]
ASU32_06405: ABC transporter [K02062; EC 7.6.2.15]
ASU32_11405: phosphonate ABC transporter substrate-binding protein [K11081]
ASU32_11390: phosphonate ABC transporter permease [K11082]
ASU32_11395: 2-aminoethylphosphonate ABC transporter permease subunit [K11083]
ASU32_11400: ABC transporter [K11084]
ASU32_06810: hypothetical protein [K05845]
ASU32_23510: glycine/betaine ABC transporter substrate-binding protein [K05845]
ASU32_23515: ABC transporter permease [K05846]
ASU32_23525: ABC transporter permease [K05846]
ASU32_23520: ABC transporter [K05847; EC 7.6.2.9]
ASU32_06775: ABC transporter ATP-binding protein [K10112; EC 7.5.2.-]
ASU32_13360: sugar ABC transporter ATP-binding protein [K10112; EC 7.5.2.-]
ASU32_13345: sugar ABC transporter substrate-binding protein [K10227]
ASU32_13350: sugar ABC transporter permease [K10228]
ASU32_13355: sugar ABC transporter permease [K10229]
ASU32_06760: ABC transporter substrate-binding protein [K10236]
ASU32_06765: ABC transporter permease [K10237]
ASU32_06770: sugar ABC transporter permease [K10238]
ASU32_07000: MCE family protein [K02067]
ASU32_07005: hypothetical protein [K02067]
ASU32_07010: hypothetical protein [K02067]
ASU32_07015: MCE family protein [K02067]
ASU32_07020: MCE family protein [K02067]
ASU32_07025: MCE family protein [K02067]
ASU32_12790: MCE family protein [K02067]
ASU32_16890: hypothetical protein [K02067]
ASU32_16895: MCE family protein [K02067]
ASU32_16900: ABC transporter substrate-binding protein [K02067]
ASU32_16905: MCE family protein [K02067]
ASU32_16910: hypothetical protein [K02067]
ASU32_16915: mammalian cell entry protein [K02067]
ASU32_21570: hypothetical protein [K02067]
ASU32_21575: MCE family protein [K02067]
ASU32_21580: hypothetical protein [K02067]
ASU32_21585: MCE family protein [K02067]
ASU32_21590: hypothetical protein [K02067]
ASU32_21595: hypothetical protein [K02067]
ASU32_23650: hypothetical protein [K02067]
ASU32_23655: MCE family protein [K02067]
ASU32_23660: hypothetical protein [K02067]
ASU32_23665: hypothetical protein [K02067]
ASU32_23670: hypothetical protein [K02067]
ASU32_23675: hypothetical protein [K02067]
ASU32_07030: ABC transporter permease [K02066]
ASU32_07035: ABC transporter permease [K02066]
ASU32_16880: ABC transporter permease [K02066]
ASU32_16885: ABC transporter permease [K02066]
ASU32_21560: ABC transporter permease [K02066]
ASU32_21565: ABC transporter permease [K02066]
ASU32_23640: ABC transporter permease [K02066]
ASU32_23645: ABC transporter permease [K02066]
ASU32_03875: ABC transporter ATP-binding protein [K02065]
ASU32_06035: BMP family ABC transporter substrate-binding protein [K10439]
ASU32_06030: ribose ABC transporter permease [K10440]
ASU32_06025: D-xylose ABC transporter ATP-binding protein [K10441; EC 7.5.2.7]
ASU32_20285: sugar ABC transporter [K10552]
ASU32_20280: ABC transporter permease [K10553]
ASU32_20275: ABC transporter ATP-binding protein [K10554]
ASU32_20130: ABC transporter substrate-binding protein [K05813]
ASU32_20140: glycerol-3-phosphate ABC transporter permease [K05814]
ASU32_20135: glycerol-3-phosphate ABC transporter permease [K05815]
ASU32_20125: ABC transporter ATP-binding protein [K05816; EC 7.6.2.10]
ASU32_20205: phosphate ABC transporter substrate-binding protein PstS [K02040]
ASU32_20200: phosphate ABC transporter permease subunit PstC [K02037]
ASU32_20195: phosphate ABC transporter, permease protein PstA [K02038]
ASU32_20190: phosphate ABC transporter ATP-binding protein [K02036; EC 7.3.2.1]
ASU32_09675: ABC transporter substrate-binding protein [K10005]
ASU32_09690: hypothetical protein [K10005]
ASU32_09685: glutamate ABC transporter permease [K10006]
ASU32_09680: glutamate ABC transporter permease [K10007]
ASU32_09695: glutamate ABC transporter ATP-binding protein [K10008; EC 7.4.2.1]
ASU32_04165: ABC transporter substrate-binding protein [K02424]
glnQ (ASU32_04170): glutamine ABC transporter ATP-binding protein [K10010; EC 7.4.2.1]
ASU32_13555: branched chain amino acid ABC transporter substrate-binding protein [K01999]
ASU32_13550: branched-chain amino acid ABC transporter permease [K01997]
ASU32_13545: branched-chain amino acid ABC transporter permease [K01998]
ASU32_13535: ABC transporter ATP-binding protein [K01996]
ASU32_03505: metal ABC transporter substrate-binding protein [K02073]
ASU32_08940: methionine ABC transporter substrate-binding protein [K02073]
ASU32_12380: hypothetical protein [K02073]
ASU32_03500: ABC transporter permease [K02072]
ASU32_08950: methionine ABC transporter ATP-binding protein [K02072]
ASU32_03495: methionine ABC transporter ATP-binding protein [K02071]
ASU32_08945: methionine ABC transporter ATP-binding protein [K02071]
ASU32_15900: hypothetical protein [K11959]
ASU32_22180: ABC transporter substrate-binding protein [K15580]
ASU32_22175: ABC transporter permease [K15581]
ASU32_22170: peptide ABC transporter permease [K15582]
ASU32_22165: ABC transporter ATP-binding protein [K10823]
ASU32_21090: ferric enterobactin (enterochelin)-binding protein [K23185]
ASU32_01255: hypothetical protein [K25286]
ASU32_09340: iron siderophore-binding protein [K25286]
ASU32_09370: hypothetical protein [K25286]
ASU32_21065: iron siderophore-binding protein [K25286]
ASU32_21430: hypothetical protein [K25286]
ASU32_22000: iron siderophore-binding protein [K25286]
ASU32_23400: ABC transporter substrate-binding protein [K25286]
ASU32_23925: hypothetical protein [K25286]
ASU32_21425: iron ABC transporter permease [K23186]
ASU32_21420: iron ABC transporter [K23187]
ASU32_21415: ABC transporter [K23188; EC 7.2.2.17, 7.2.2.-]
ASU32_23420: biotin transporter BioY [K03523]
ASU32_23410: hypothetical protein [K16783]
ASU32_23415: cobalt ABC transporter ATP-binding protein [K16784; EC 7.6.2.-]
ASU32_08425: hypothetical protein [K16785]
ASU32_07860: hypothetical protein [K11051]
ASU32_07865: hypothetical protein [K11050]
ASU32_23265: sugar ABC transporter permease [K09690]
ASU32_23270: ABC transporter ATP-binding protein [K09691; EC 7.5.2.14]
ASU32_17180: ABC transporter permease [K09811]
ASU32_17185: cell division ATP-binding protein FtsE [K09812]
ASU32_14410: multidrug ABC transporter ATP-binding protein [K18887]
ASU32_14405: multidrug ABC transporter ATP-binding protein [K18888]
ASU32_20335: thiol reductant ABC exporter subunit CydC [K16012]
ASU32_20340: thiol reductant ABC exporter subunit CydD [K16013]
ASU32_12630: ABC transporter ATP-binding protein [K06160]
ASU32_02810: multidrug ABC transporter ATP-binding protein [K02471]
